MapMan bin: Protein biosynthesis > ribosome biogenesis > rRNA biosynthesis > post-transcriptional rRNA modification > pseudouridylation > H/ACA small nucleolar ribonucleoprotein (snoRNP) rRNA pseudouridylation complex
Species: Cucumis sativus L.
Database: MapMan bin assignment (PLAZA 5.0)
Identifier: 17.1.1.2.2.1
Parent bin: Protein biosynthesis > ribosome biogenesis > rRNA biosynthesis > post-transcriptional rRNA modification > pseudouridylation
Child terms with annotated genes: Protein biosynthesis > ribosome biogenesis > rRNA biosynthesis > post-transcriptional rRNA modification > pseudouridylation > H/ACA small nucleolar ribonucleoprotein (snoRNP) rRNA pseudouridylation complex > pseudouridine synthase component Nap57/CBF5 (1); Protein biosynthesis > ribosome biogenesis > rRNA biosynthesis > post-transcriptional rRNA modification > pseudouridylation > H/ACA small nucleolar ribonucleoprotein (snoRNP) rRNA pseudouridylation complex > core component Gar1 (1); Protein biosynthesis > ribosome biogenesis > rRNA biosynthesis > post-transcriptional rRNA modification > pseudouridylation > H/ACA small nucleolar ribonucleoprotein (snoRNP) rRNA pseudouridylation complex > core component Nop10 (1); Protein biosynthesis > ribosome biogenesis > rRNA biosynthesis > post-transcriptional rRNA modification > pseudouridylation > H/ACA small nucleolar ribonucleoprotein (snoRNP) rRNA pseudouridylation complex > non-core component Nhp2/Naf1 (1)

Protein biosynthesis > ribosome biogenesis > rRNA biosynthesis > post-transcriptional rRNA modification > pseudouridylation > H/ACA small nucleolar ribonucleoprotein (snoRNP) rRNA pseudouridylation complex > pseudouridine synthase component Nap57/CBF5 (1):
CsaV3_1G005920

Protein biosynthesis > ribosome biogenesis > rRNA biosynthesis > post-transcriptional rRNA modification > pseudouridylation > H/ACA small nucleolar ribonucleoprotein (snoRNP) rRNA pseudouridylation complex > core component Gar1 (1):
- CsaV3_4G013280

Protein biosynthesis > ribosome biogenesis > rRNA biosynthesis > post-transcriptional rRNA modification > pseudouridylation > H/ACA small nucleolar ribonucleoprotein (snoRNP) rRNA pseudouridylation complex > core component Nop10 (1):
CsaV3_3G022140

Protein biosynthesis > ribosome biogenesis > rRNA biosynthesis > post-transcriptional rRNA modification > pseudouridylation > H/ACA small nucleolar ribonucleoprotein (snoRNP) rRNA pseudouridylation complex > non-core component Nhp2/Naf1 (1):
CsaV3_2G036510
